Pathway: Acarbose and validamycin biosynthesis - Gamma proteobacterium HdN1
KEGG pathway gpb00525
Organism: Gamma proteobacterium HdN1 (Prokaryotes > Bacteria > other Gammaproteobacteria > unclassified Gammaproteobacteria)
Projected from a reference pathway through KEGG orthologs, so not all of it need apply to this organism.
Class: Metabolism > Biosynthesis of other secondary metabolites

Reactions
* alpha-D-Sedoheptulopyranose 7-phosphate => 2-epi-5-epi-Valiolone. alpha-D-Sedoheptulopyranose 7-phosphate <=> 2-epi-5-epi-Valiolone + Orthophosphate (R10937, EC 4.2.3.152). Catalysed by 2-epi-5-epi-valiolone synthase: acbC (HDN1F_13870).
* D-Glucose 1-phosphate => dTDP-glucose. dTTP + D-Glucose 1-phosphate <=> Diphosphate + dTDP-glucose (R02328, EC 2.7.7.24). Catalysed by glucose-1-phosphate thymidylyltransferase: rmlA (HDN1F_06870).
* dTDP-glucose => dTDP-4-oxo-6-deoxy-D-glucose. dTDP-glucose <=> dTDP-4-oxo-6-deoxy-D-glucose + H2O (R06513, EC 4.2.1.46). Catalysed by dTDP-glucose 4,6-dehydratase: rmlB (HDN1F_06850).

Compounds on the reference map, across all species
D-Glucose 1-phosphate; dTDP-glucose; dTDP-4-amino-4,6-dideoxy-D-glucose; Acarbose; dTDP-4-oxo-6-deoxy-D-glucose; Validamycin A; 2-epi-5-epi-Valiolone; 2-epi-5-epi-Valiolone 7-phosphate; 5-epi-Valiolone 7-phosphate; 5-epi-Valiolone; 2-Keto-5-epi-valiolone; Valienone; Valienone 7-phosphate; Salbostatin; Cetoniacytone A; Validoxylamine A; alpha-D-Sedoheptulopyranose 7-phosphate; Acarbose 7IV-phosphate; 5-epi-Valiolol 7-phosphate; 1-epi-Valienol 7-phosphate; 1,7-Diphospho-1-epi-valienol; NDP-1-epi-valienol 7-phosphate; dTDP-acarviose-7-phosphate; 1-epi-Valienol 1-phosphate; NDP-1-epi-valienol; Salbostatin 6'-phosphate; Validamine 7-phosphate; Validone 7-phosphate; Validoxylamine A 7'-phosphate; 2-Amino-5-epi-valiolone; 2-Aminovalienone; Cetoniacytone B; Validamycin B; Valienol 1-phosphate; GDP-valienol; Valienol 7-phosphate

Related pathways
* Pentose phosphate pathway; Amino sugar and nucleotide sugar metabolism
